L-leucine biosynthesis in Candidatus Symbiobacter mobilis CR

Class: Amino-acid biosynthesis. Proteins placed by automatic annotation (unreviewed entries).

Sub-pathway: L-leucine from 3-methyl-2-oxobutanoate
Step 1 of 4: 2-isopropylmalate synthase (EC 2.3.3.13). Genes: leuA (Cenrod_0791, U5N6B4)
  3-methyl-2-oxobutanoate + acetyl-CoA + H2O = (2S)-2-isopropylmalate + CoA + H(+) [RHEA:21524]
Step 2 of 4: 3-isopropylmalate dehydratase (EC 4.2.1.33). Genes: leuC (Cenrod_2467, U5NAE2), leuD (Cenrod_2466, U5NB30)
  (2R,3S)-3-isopropylmalate = (2S)-2-isopropylmalate [RHEA:32287]
Step 3 of 4: 3-isopropylmalate dehydrogenase (EC 1.1.1.85). Genes: leuB (Cenrod_2465, U5NEE9)
  (2R,3S)-3-isopropylmalate + NAD(+) = 4-methyl-2-oxopentanoate + CO2 + NADH [RHEA:32271]
Step 4 of 4: branched-chain-amino-acid transaminase (EC 2.6.1.42). Genes: ilvE (Cenrod_0434, U5N5C4)
  L-isoleucine + 2-oxoglutarate = (S)-3-methyl-2-oxopentanoate + L-glutamate [RHEA:24801]
  L-leucine + 2-oxoglutarate = 4-methyl-2-oxopentanoate + L-glutamate [RHEA:18321]
  L-valine + 2-oxoglutarate = 3-methyl-2-oxobutanoate + L-glutamate [RHEA:24813]
